# Naphthalene degradation - Mycolicibacter heraklionensis
KEGG pathway mher00626
Organism: Mycolicibacter heraklionensis (Prokaryotes > Bacteria > Actinomycetota > Mycolicibacter)
Derived from the reference map by orthology, which does not show that the pathway is active here.
Class: Metabolism > Xenobiotics biodegradation and metabolism

Reactions
- 1-Hydroxymethylnaphthalene => 1-Naphthaldehyde. 1-Hydroxymethylnaphthalene + NAD+ <=> 1-Naphthaldehyde + NADH + H+ (R06917, EC 1.1.1.1). Catalysed by alcohol dehydrogenase: K3U94_00735, K3U94_09720, K3U94_13560; S-(hydroxymethyl)glutathione dehydrogenase / alcohol dehydrogenase: K3U94_00905, K3U94_20390; alcohol dehydrogenase, propanol-preferring: K3U94_00405, K3U94_11145.
- (2-Naphthyl)methanol => 2-Naphthaldehyde. (2-Naphthyl)methanol + NAD+ <=> 2-Naphthaldehyde + NADH + H+ (R06927, EC 1.1.1.1). Catalysed by alcohol dehydrogenase: K3U94_00735, K3U94_09720, K3U94_13560; S-(hydroxymethyl)glutathione dehydrogenase / alcohol dehydrogenase: K3U94_00905, K3U94_20390; alcohol dehydrogenase, propanol-preferring: K3U94_00405, K3U94_11145.
